Organism: Bradyrhizobium huanghuaihaiense. Proteins placed by automatic annotation (unreviewed entries).

Sub-pathway: L-ornithine and urea from L-arginine
Step 1 of 1: arginase (EC 3.5.3.1). Genes: IQ16_07149 (A0A562QWQ7)
  L-arginine + H2O = urea + L-ornithine [RHEA:20569]

Pathway: urea cycle (nitrogen metabolism) in Bradyrhizobium huanghuaihaiense.
